MapMan bin: Protein translocation > peroxisome > importomer translocation system > receptor monoubiquitination system > ubiquitin ligase component Pex12
Species: Setaria italica
Database: MapMan bin assignment (PLAZA 5.0)
Identifier: 23.4.1.3.2
Parent bin: Protein translocation > peroxisome > importomer translocation system > receptor monoubiquitination system

Genes assigned to this bin (1):
- Seita.9G227600
